Amino acid metabolism > biosynthesis > glutamate family > glutamate-derived amino acids > proline > alternative pathway
Helianthus annuus, MapMan bin assignment (PLAZA 5.0)

Identifier: 4.1.1.1.4.2
Parent bin: Amino acid metabolism > biosynthesis > glutamate family > glutamate-derived amino acids > proline
Child terms with annotated genes: Amino acid metabolism > biosynthesis > glutamate family > glutamate-derived amino acids > proline > alternative pathway > ornithine aminotransferase (1)

Amino acid metabolism > biosynthesis > glutamate family > glutamate-derived amino acids > proline > alternative pathway > ornithine aminotransferase (1):
- HanXRQChr03g0090071
